Nucleotide Salvage Pathway in Nocardiopsis kunsanensis DSM 44524
Subsystem of EMBL GEMs Nocardiopsis kunsanensis DSM 44524, a genome-scale metabolic model of Nocardiopsis kunsanensis DSM 44524. It holds 86 reactions and 59 genes.
The model file names no subsystems; reactions are grouped by the subsystem or pathway that their identifiers have in BiGG, VMH, KEGG or MetaCyc, so a group may be only a fragment of its pathway.

1. Adenosine deaminase (ADA), EC 3.5.4.4
   Adenosine + H+ + H2O -> Inosine + Ammonium  (cytosol)
   Genes: WP_017576272.1 or WP_026115448.1 or WP_026115725.1

2. Inosine hydrolase (INSH), EC 3.2.2.8
   H2O + Inosine -> Hypoxanthine + D-Ribose  (cytosol)
   Genes: WP_017574551.1

3. Hypoxanthine dehydrogenase (HXAND), EC 1.17.1.4
   H2O + Hypoxanthine + NAD+ -> H+ + NADH + Xanthine  (cytosol)
   Genes: WP_017575420.1 or WP_017575677.1

4. Purine-nucleoside phosphorylase (Xanthosine) (PUNP7), EC 2.4.2.1
   Phosphate + Xanthosine <-> Alpha-D-Ribose 1-phosphate + Xanthine  (cytosol)
   Genes: WP_017576395.1

5. Purine-nucleoside phosphorylase (Adenosine) (PUNP1), EC 2.4.2.1
   Adenosine + Phosphate <-> Adenine + Alpha-D-Ribose 1-phosphate  (cytosol)
   Genes: WP_017576395.1

6. Adenine phosphoribosyltransferase (ADPT), EC 2.4.2.8
   Adenine + 5-Phospho-alpha-D-ribose 1-diphosphate -> AMP + Diphosphate  (cytosol)
   Genes: WP_017575401.1 or WP_026115469.1

7. Purine-nucleoside phosphorylase (Deoxyadenosine) (PUNP2), EC 2.4.2.1
   Deoxyadenosine + Phosphate <-> 2-Deoxy-D-ribose 1-phosphate + Adenine  (cytosol)
   Genes: WP_017576395.1

8. Deoxyuridine phosphorylase (DURIPP), EC 2.4.2.4
   Deoxyuridine + Phosphate <-> 2-Deoxy-D-ribose 1-phosphate + Uracil  (cytosol)

9. Purine-nucleoside phosphorylase (Deoxyguanosine) (PUNP4), EC 2.4.2.4
   Deoxyguanosine + Phosphate <-> 2-Deoxy-D-ribose 1-phosphate + Guanine  (cytosol)
   Genes: WP_017576395.1

10. Purine-nucleoside phosphorylase (Deoxyinosine) (PUNP6), EC 2.4.2.4
   Deoxyinosine + Phosphate <-> 2-Deoxy-D-ribose 1-phosphate + Hypoxanthine  (cytosol)
   Genes: WP_017576395.1

11. Thymidine phosphorylase (TMDPP), EC 2.4.2.4
   Phosphate + Thymidine <-> 2-Deoxy-D-ribose 1-phosphate + Thymine  (cytosol)
   Genes: WP_017576383.1

12. Hypoxanthine phosphoribosyltransferase (Hypoxanthine) (HXPRT), EC 2.4.2.8
   Hypoxanthine + 5-Phospho-alpha-D-ribose 1-diphosphate -> IMP + Diphosphate  (cytosol)
   Genes: WP_017577850.1 or WP_040699018.1

13. Purine-nucleoside phosphorylase (Inosine) (PUNP5), EC 2.4.2.15
   Inosine + Phosphate <-> Hypoxanthine + Alpha-D-Ribose 1-phosphate  (cytosol)
   Genes: WP_017576395.1

14. Purine-nucleoside phosphorylase (Guanosine) (PUNP3), EC 2.4.2.15
   Guanosine + Phosphate <-> Guanine + Alpha-D-Ribose 1-phosphate  (cytosol)
   Genes: WP_017576395.1

15. Guanine deaminase (GUAD), EC 3.5.4.3
   Guanine + H+ + H2O -> Ammonium + Xanthine  (cytosol)
   Genes: WP_017575678.1 or WP_017576440.1 or WP_017576454.1

16. Xanthine dehydrogenase (XAND), EC 1.17.1.4
   H2O + NAD+ + Xanthine -> H+ + NADH + Urate  (cytosol)
   Genes: WP_017575420.1 or WP_017575677.1

17. Xanthine phosphoribosyltransferase (XPPT), EC 2.4.2.8
   5-Phospho-alpha-D-ribose 1-diphosphate + Xanthine -> Diphosphate + Xanthosine 5'-phosphate  (cytosol)
   Genes: WP_017577850.1

18. Guanine phosphoribosyltransferase (GUAPRT), EC 2.4.2.8
   Guanine + 5-Phospho-alpha-D-ribose 1-diphosphate -> GMP + Diphosphate  (cytosol)
   Genes: WP_017575401.1 or WP_017577850.1 or WP_026115469.1 or WP_040699018.1

19. Guanylate kinase (GMP:ATP) (GK1), EC 2.7.4.8
   ATP + GMP <-> ADP + GDP  (cytosol)
   Genes: WP_017576781.1

20. Uracil phosphoribosyltransferase (UPPRT), EC 2.4.2.9
   5-Phospho-alpha-D-ribose 1-diphosphate + Uracil -> Diphosphate + UMP  (cytosol)
   Genes: WP_017576790.1 or WP_017577056.1

21. 5'-nucleotidase (UMP) (NTD2), EC 3.1.3.5
   H2O + UMP -> Phosphate + Uridine  (cytosol)
   Genes: WP_017577360.1

22. Uridine kinase  ATPUridine (URIK1), EC 2.7.1.48
   ATP + Uridine -> ADP + H+ + UMP  (cytosol)
   Genes: WP_017575660.1

23. UMP kinase (UMPK), EC 2.7.4.4
   ATP + UMP <-> ADP + UDP  (cytosol)
   Genes: WP_017578376.1 or WP_026115759.1

24. Uridine kinase (GTP:Uridine) (URIK2), EC 2.7.1.48
   GTP + Uridine -> GDP + H+ + UMP  (cytosol)
   Genes: WP_017575660.1

25. Adenylate kinase (ADK1), EC 2.7.4.3
   AMP + ATP <-> 2 ADP  (cytosol)
   Genes: WP_017575972.1

26. Adentylate kinase (GTP) (ADK3), EC 2.7.4.4
   AMP + GTP <-> ADP + GDP  (cytosol)
   Genes: WP_017575972.1

27. Adenylate cyclase (ADNCYC), EC 4.6.1.1
   ATP -> CAMP + Diphosphate  (cytosol)
   Genes: WP_017574212.1 or WP_026116064.1

28. 3',5'-cyclic-nucleotide phosphodiesterase (PDE1), EC 3.1.4.53
   CAMP + H2O -> AMP + H+  (cytosol)
   Genes: WP_017575710.1

29. Adenosine kinase (ADNK1), EC 2.7.1.74
   Adenosine + ATP -> ADP + AMP + H+  (cytosol)
   Genes: WP_017575972.1 or WP_017576840.1

30. Ap4A synthetase (AP4AS), EC 2.7.7
   2 ATP + H+ -> P1,P4-Bis(5'-adenosyl) tetraphosphate + Diphosphate  (cytosol)
   Genes: WP_017575813.1

31. Ap4A hydrolase (AP4AH), EC 3.6.1.41
   P1,P4-Bis(5'-adenosyl) tetraphosphate + H2O -> 2 ADP + 2 H+  (cytosol)
   Genes: WP_017575388.1

32. ATP amine hydrolysis (spontaneous) (ATPHs), EC 3.5.4.18
   ATP + H+ + H2O -> ITP + Ammonium  (cytosol)
   Genes: none (spontaneous)

33. Adentylate kinase (ITP) (ADK4)
   AMP + ITP <-> ADP + IDP  (cytosol)
   Genes: WP_017575972.1

34. Nucleoside-triphosphatase (ITP) (NTP10), EC 3.6.1.5
   H2O + ITP -> H+ + IDP + Phosphate  (cytosol)
   Genes: WP_026115425.1

35. Nucleoside triphosphate pyrophosphorylase (itp) (NTPP9), EC 3.6.1.8
   H2O + ITP -> H+ + IMP + Diphosphate  (cytosol)
   Genes: WP_017576724.1

36. Cytosine deaminase (CSND), EC 3.5.4.1
   Cytosine + H+ + H2O -> Ammonium + Uracil  (cytosol)
   Genes: WP_017577059.1

37. Cytidine deaminase (CYTD), EC 3.5.4.5
   Cytidine + H+ + H2O -> Ammonium + Uridine  (cytosol)
   Genes: WP_017576384.1

38. ATP:cytidine 5'-phosphotransferase (CYTDK1), EC 2.7.1.48
   ATP + Cytidine -> ADP + CMP + H+  (cytosol)
   Genes: WP_017575660.1

39. Cytidine kinase (GTP) (CYTDK2), EC 2.7.1.48
   Cytidine + GTP -> CMP + GDP + H+  (cytosol)
   Genes: WP_017575660.1

40. Cytidylate kinase (CMP) (CYTK1), EC 2.7.4.25
   ATP + CMP <-> ADP + CDP  (cytosol)
   Genes: WP_017578376.1

41. Nucleoside-diphosphate kinase (ATP:CDP) (NDPK3), EC 2.7.4.6
   ATP + CDP <-> ADP + CTP  (cytosol)
   Genes: WP_017577978.1

42. Nucleoside-triphosphatase (CTP) (NTP5), EC 3.6.1.5
   CTP + H2O -> CDP + H+ + Phosphate  (cytosol)
   Genes: WP_026115425.1

43. Ribonucleoside-diphosphate reductase (CDP) (RNDR3), EC 1.17.4.1
   CDP + Reduced thioredoxin -> DCDP + H2O + Oxidized thioredoxin  (cytosol)
   Genes: WP_017576602.1 or WP_017577499.1 or WP_051049431.1 or (WP_017577290.1 and WP_017577291.1)

44. Cytidylate kinase (dCMP) (CYTK2), EC 2.7.4.25
   ATP + DCMP <-> ADP + DCDP  (cytosol)
   Genes: WP_017578376.1

45. Nucleoside-diphosphate kinase (ATP:dCDP) (NDPK7), EC 2.7.4.6
   ATP + DCDP <-> ADP + DCTP  (cytosol)
   Genes: WP_017577978.1

46. DCTP deaminase (DCTPD), EC 3.5.4.13
   DCTP + H+ + H2O -> DUTP + Ammonium  (cytosol)
   Genes: WP_017577424.1

47. DUTP diphosphatase (DUTPDP), EC 3.6.1.23
   DUTP + H2O -> DUMP + H+ + Diphosphate  (cytosol)
   Genes: WP_017574923.1 or WP_017576724.1 or WP_017577361.1

48. 5'-nucleotidase (dUMP) (NTD1), EC 3.1.3.89
   DUMP + H2O -> Deoxyuridine + Phosphate  (cytosol)
   Genes: WP_017577360.1

49. Deoxyuridine kinase (ATP:Deoxyuridine) (DURIK1), EC 2.7.1.21
   ATP + Deoxyuridine -> ADP + DUMP + H+  (cytosol)
   Genes: WP_017578542.1

50. Thymidylate synthase (TMDS), EC 2.1.1.45
   DUMP + 5,10-Methylenetetrahydrofolate -> 7,8-Dihydrofolate + DTMP  (cytosol)
   Genes: WP_017575529.1 or WP_017577399.1

51. DTMP kinase (DTMPK), EC 2.7.4.9
   ATP + DTMP <-> ADP + DTDP  (cytosol)
   Genes: WP_026115700.1

52. Nucleoside-diphosphate kinase (ATP:dTDP) (NDPK4), EC 2.7.4.6
   ATP + DTDP <-> ADP + DTTP  (cytosol)
   Genes: WP_017577978.1

53. Nucleoside triphosphate pyrophosphorylase (dttp) (NTPP7), EC 3.6.1.19
   DTTP + H2O -> DTMP + H+ + Diphosphate  (cytosol)
   Genes: WP_017576724.1 or WP_017577361.1

54. 5'-nucleotidase (dTMP) (NTD5), EC 3.1.3.89
   DTMP + H2O -> Phosphate + Thymidine  (cytosol)
   Genes: WP_017577360.1

55. Thymidine kinase (ATP:thymidine) (TMDK1), EC 2.7.1.21
   ATP + Thymidine -> ADP + DTMP + H+  (cytosol)
   Genes: WP_017578542.1

56. Nucleoside-diphosphate kinase (ATP:dUDP) (NDPK6), EC 2.7.4.6
   ATP + DUDP <-> ADP + DUTP  (cytosol)
   Genes: WP_017577978.1

57. Nucleoside triphosphate pyrophosphorylase (dctp) (NTPP3), EC 3.6.1.65
   DCTP + H2O -> DCMP + H+ + Diphosphate  (cytosol)
   Genes: WP_017574142.1 or WP_017576724.1 or WP_017577361.1

58. Nucleoside triphosphate pyrophosphorylase (ctp) (NTPP4), EC 3.6.1.8
   CTP + H2O -> CMP + H+ + Diphosphate  (cytosol)
   Genes: WP_017574142.1 or WP_017576724.1

59. Deoxyadenosine deaminase (DADA), EC 3.5.4.4
   Deoxyadenosine + H+ + H2O -> Deoxyinosine + Ammonium  (cytosol)
   Genes: WP_017576272.1 or WP_026115725.1

60. Diguanylate cyclase (DGUNC)
   2 GTP -> 2 Diphosphate + Cyclic diguanosine monophosphate  (cytosol)
   Genes: WP_017574308.1 or WP_017576144.1 or WP_017576886.1 or WP_017576981.1 or WP_026115434.1 or WP_026115681.1

61. GTP diphosphohydrolase (GTPH1), EC 3.6.1.5
   GTP + 2 H2O -> GMP + 2 H+ + 2 Phosphate  (cytosol)
   Genes: WP_017575402.1

62. GTP amine hydrolysis (spontaneous) (GTPHs)
   GTP + H+ + H2O -> Ammonium + XTP  (cytosol)
   Genes: none (spontaneous)

63. Nucleoside triphosphate pyrophosphorylase (xtp) (NTPP11), EC 3.6.1.66
   H2O + XTP -> H+ + Diphosphate + Xanthosine 5'-phosphate  (cytosol)
   Genes: WP_017576042.1

64. Guanylate cyclase (GUACYC), EC 4.6.1.2
   GTP -> 3',5'-Cyclic GMP + Diphosphate  (cytosol)
   Genes: WP_026116064.1

65. 3',5'-cyclic-nucleotide phosphodiesterase (PDE4), EC 3.1.4.35
   3',5'-Cyclic GMP + H2O -> GMP + H+  (cytosol)
   Genes: WP_017575710.1

66. Linear diguanylate phosphodiesterase (LDGUNPD)
   H2O + 5-Phosphoguanylyl(3->5)guanosine -> 2 GMP + H+  (cytosol)

67. Nucleoside-diphosphate kinase (ATP:GDP) (NDPK1), EC 2.7.4.6
   ATP + GDP <-> ADP + GTP  (cytosol)
   Genes: WP_017577978.1

68. Nucleoside-diphosphate kinase (ATP:UDP) (NDPK2), EC 2.7.4.6
   ATP + UDP <-> ADP + UTP  (cytosol)
   Genes: WP_017577978.1

69. Nucleoside triphosphate pyrophosphorylase (utp) (NTPP8), EC 3.6.1.8
   H2O + UTP -> H+ + Diphosphate + UMP  (cytosol)
   Genes: WP_017576724.1

70. Ribonucleoside-triphosphate reductase (UTP) (flavodoxin) (RNTR4c)
   UTP + Flavodoxin (reduced) - obsolete -> DUTP + H2O + Flavodoxin (oxidized) - obsolete  (cytosol)

71. Nicotinate-nucleotide adenylyltransferase (NNATr), EC 2.7.7.18
   ATP + H+ + Nicotinate D-ribonucleotide <-> Deamino-NAD+ + Diphosphate  (cytosol)
   Genes: WP_017577957.1

72. Nucleoside-triphosphatase (GTP) (NTP3), EC 3.6.5.6
   GTP + H2O -> GDP + H+ + Phosphate  (cytosol)
   Genes: WP_026115425.1

73. Nucleoside triphosphate pyrophosphorylase (gtp) (NTPP2), EC 3.6.1.8
   GTP + H2O -> GMP + H+ + Diphosphate  (cytosol)
   Genes: WP_017576640.1 or WP_017576724.1 or WP_017577361.1

74. Nucleoside triphosphate pyrophosphorylase (atp) (NTPP6), EC 3.6.1.8
   ATP + H2O -> AMP + H+ + Diphosphate  (cytosol)
   Genes: WP_017576724.1

75. Nucleoside triphosphate tripolyhydrolase (NTPTP2)
   GTP + H2O -> Guanosine + Inorganic triphosphate  (cytosol)
   Genes: WP_017575335.1

76. Ribonucleoside-diphosphate reductase (ADP) (RNDR1), EC 1.17.4.1
   ADP + Reduced thioredoxin -> DADP + H2O + Oxidized thioredoxin  (cytosol)
   Genes: WP_017576602.1 or WP_017577499.1 or WP_051049431.1 or (WP_017577290.1 and WP_017577291.1)

77. Deoxyadenylate kinase (DADK), EC 2.7.4.3
   ATP + DAMP <-> ADP + DADP  (cytosol)
   Genes: WP_017575972.1 or WP_026115910.1

78. Nucleoside-diphosphate kinase (ATP:dADP) (NDPK8), EC 2.7.4.6
   ATP + DADP <-> ADP + DATP  (cytosol)
   Genes: WP_017577978.1

79. Nucleoside triphosphate pyrophosphorylase (datp) (NTPP5), EC 3.6.1.19
   DATP + H2O -> DAMP + H+ + Diphosphate  (cytosol)
   Genes: WP_017576724.1

80. Ribonucleoside-diphosphate reductase (GDP) (RNDR2), EC 1.17.4.1
   GDP + Reduced thioredoxin -> DGDP + H2O + Oxidized thioredoxin  (cytosol)
   Genes: WP_017576602.1 or WP_017577499.1 or WP_051049431.1 or (WP_017577290.1 and WP_017577291.1)

81. Deoxyguanylate kinase (dGMP:ATP) (DGK1), EC 2.7.4.8
   ATP + DGMP <-> ADP + DGDP  (cytosol)
   Genes: WP_017576781.1

82. Nucleoside-diphosphate kinase (ATP:dGDP) (NDPK5), EC 2.7.4.6
   ATP + DGDP <-> ADP + DGTP  (cytosol)
   Genes: WP_017577978.1

83. Nucleoside triphosphate pyrophosphorylase (dgtp) (NTPP1), EC 3.6.1.19
   DGTP + H2O -> DGMP + H+ + Diphosphate  (cytosol)
   Genes: WP_017576640.1 or WP_017576724.1 or WP_017577361.1

84. Nucleoside triphosphate tripolyhydrolase (NTPTP1), EC 3.1.5.1
   DGTP + H2O -> Deoxyguanosine + Inorganic triphosphate  (cytosol)
   Genes: WP_017575335.1

85. Ribonucleoside-diphosphate reductase (UDP) (RNDR4), EC 1.17.4.1
   Reduced thioredoxin + UDP -> DUDP + H2O + Oxidized thioredoxin  (cytosol)
   Genes: WP_017576602.1 or WP_017577499.1 or WP_051049431.1 or (WP_017577290.1 and WP_017577291.1)

86. Xanthosine hydrolase (XTSNH), EC 3.2.2.1
   H2O + Xanthosine -> D-Ribose + Xanthine  (cytosol)
   Genes: WP_017574551.1

Genes: WP_017576272.1, WP_026115448.1, WP_026115725.1, WP_017575972.1, WP_017574212.1, WP_026116064.1, WP_017576840.1, WP_017575401.1, WP_026115469.1, WP_017575388.1, WP_017575813.1, WP_017577059.1, WP_017576384.1, WP_017575660.1, WP_017578376.1, WP_026115910.1, WP_017577424.1, WP_017576781.1, WP_017574308.1, WP_017576144.1, WP_017576886.1, WP_017576981.1, WP_026115434.1, WP_026115681.1, WP_026115700.1, WP_017578542.1, WP_017574923.1, WP_017576724.1, WP_017577361.1, WP_017575402.1, WP_017575678.1, WP_017576440.1, WP_017576454.1, WP_017577850.1, WP_040699018.1, WP_017575420.1, WP_017575677.1, WP_017574551.1, WP_017577978.1, WP_017577957.1, WP_017577360.1, WP_026115425.1, WP_017576640.1, WP_017576042.1, WP_017574142.1, WP_017575335.1, WP_017575710.1, WP_017576395.1, WP_017576602.1, WP_017577499.1, WP_051049431.1, WP_017577290.1, WP_017577291.1, WP_017576383.1, WP_017575529.1, WP_017577399.1, WP_026115759.1, WP_017576790.1, WP_017577056.1